Flavobacterium psychrophilum FPS-S6-R16

Carbohydrate-active enzymes of this genome, by CAZy family (locus or protein name [GenBank protein]).
Taxonomy ID: 96345
Lineage: cellular organisms; Bacteria; Pseudomonadati; FCB group; Bacteroidota/Chlorobiota group; Bacteroidota; Flavobacteriia; Flavobacteriales; Flavobacteriaceae; Flavobacterium
Glycoside Hydrolases (GH) in 9 proteins; GlycosylTransferases (GT) in 52 proteins; Carbohydrate Esterases (CE) in 4 proteins; Carbohydrate-Binding Modules (CBM) in 6 proteins

GH3
  MWN47_11240 [UPF20066.1]
GH5
  MWN47_10120 [UPF19864.1]
GH13
  MWN47_05555 [UPF21375.1]
GH23
  MWN47_07445 [UPF19362.1]
GH23+CBM50+CBM50+CBM50+CBM50
  MWN47_03975 [UPF21078.1]
GH25
  MWN47_01520 [UPF20609.1]
GH73
  MWN47_07995 [UPF19465.1]
GH73+CBM50
  MWN47_01355 [UPF20576.1]
GH171
  MWN47_02320 [UPF20758.1]
GT2
  MWN47_04780 [UPF21229.1]
  MWN47_08355 [UPF19535.1]
  MWN47_09335 [UPF19722.1]
  MWN47_01650 [UPF20632.1]
  MWN47_02215 [UPF20742.1]
  MWN47_08210 [UPF19507.1]
  MWN47_02210 [UPF20741.1]
  MWN47_08205 [UPF19506.1]
  MWN47_10700 [UPF19976.1]
  MWN47_03755 [UPF21035.1]
  MWN47_09305 [UPF19716.1]
  MWN47_12095 [UPF20231.1]
  MWN47_01780 [UPF20658.1]
  MWN47_01010 [UPF20514.1]
  MWN47_01585 [UPF20619.1]
  MWN47_10105 [UPF19861.1]
  MWN47_01635 [UPF20629.1]
  MWN47_05055 [UPF21282.1]
  MWN47_01580 [UPF20618.1]
  MWN47_09325 [UPF19720.1]
  MWN47_09285 [UPF19712.1]
  MWN47_01630 [UPF20628.1]
  MWN47_02635 [UPF20820.1]
GT4
  MWN47_01640 [UPF20630.1]
  MWN47_07530 [UPF19378.1]
  MWN47_01565 [UPF20615.1]
  MWN47_01560 [UPF20614.1]
  MWN47_01755 [UPF20653.1]
  MWN47_11220 (BshA) [UPF20062.1]
  MWN47_09340 [UPF19723.1]
  MWN47_08195 [UPF19504.1]
  MWN47_09300 [UPF19715.1]
  MWN47_01590 [UPF20620.1]
GT5
  MWN47_04515 (fragment) [UPF21182.1]
GT9
  MWN47_03720 [UPF21539.1]
GT19
  MWN47_03010 (LpxB) [UPF20892.1]
GT28
  MWN47_07230 (MurG) [UPF19321.1]
GT30
  MWN47_06045 [UPF21471.1]
GT51
  MWN47_04005 [UPF21084.1]
  MWN47_03100 (MtgA) [UPF20910.1]
  MWN47_02520 (PbpC) [UPF20797.1]
  MWN47_04470 [UPF21173.1]
GT119
  MWN47_03470 (RodA) [UPF20981.1]
  MWN47_07225 [UPF19320.1]
GTnc
  MWN47_11315 [UPF20081.1]
  MWN47_01655 [UPF20633.1]
  MWN47_05850 [UPF21434.1]
  MWN47_00430 [UPF20404.1]
  MWN47_10125 [UPF19865.1]
  MWN47_08190 [UPF19503.1]
  MWN47_08515 [UPF19566.1]
  MWN47_01620 [UPF20626.1]
CE4
  MWN47_02665 [UPF20826.1]
  MWN47_05495 [UPF21367.1]
CE11
  MWN47_10310 [UPF19900.1]
CE14
  MWN47_11750 (Bshb1) [UPF20167.1]
CBM50
  MWN47_02110 (LysM) [UPF20722.1]
CBM50+CBM50+CBM50
  MWN47_01420 [UPF20589.1]
  MWN47_08040 [UPF19474.1]
CBM50+CBM50+CBM50+CBM50
  MWN47_08035 [UPF19473.1]